Organism: Glaciecola punicea ACAM 611. Proteins placed by automatic annotation (unreviewed entries).

Member: pyruvate, water dikinase (EC 2.7.9.2). Genes: ppsA (GPUN_0713, H5T975)
  pyruvate + ATP + H2O = phosphoenolpyruvate + AMP + phosphate + 2 H(+) [RHEA:11364]
Member: glucose-6-phosphate isomerase (EC 5.3.1.9). Genes: pgi (GPUN_2234, H5TDH2)
  alpha-D-glucose 6-phosphate = beta-D-fructose 6-phosphate [RHEA:11816]
Member: triose-phosphate isomerase (EC 5.3.1.1). Genes: tpiA (GPUN_1110, H5TAB3)
  D-glyceraldehyde 3-phosphate = dihydroxyacetone phosphate [RHEA:18585]
Member: phosphoenolpyruvate carboxykinase (ATP) (EC 4.1.1.49). Genes: pckA (GPUN_1827, H5TCB6)
  oxaloacetate + ATP = phosphoenolpyruvate + ADP + CO2 [RHEA:18617]

Pathway: gluconeogenesis (carbohydrate biosynthesis) in Glaciecola punicea ACAM 611.
